Pathway: Homologous recombination - Eubacterium maltosivorans
KEGG pathway emt03440
Organism: Eubacterium maltosivorans (Prokaryotes > Bacteria > Clostridia > Eubacterium)
Genes are placed on KEGG's reference pathway by orthology. The organism may not use every step.
Class: Genetic Information Processing > Replication and repair

Genes
- recJ (CPZ25_019110): single-stranded-DNA-specific exonuclease RecJ [K07462; EC 3.1.-.-]
- CPZ25_007145: single-stranded DNA-binding protein [K03111]
- CPZ25_013170: single-stranded DNA-binding protein [K03111]
- CPZ25_013270: DNA replication/repair protein RecF [K03629]
- recO (CPZ25_006380): DNA repair protein RecO [K03584]
- CPZ25_016900: recombination protein RecR [K06187]
- recA (CPZ25_002920): recombinase RecA [K03553]
- CPZ25_018480: Holliday junction branch migration protein RuvA [K03550]
- CPZ25_018485: Holliday junction branch migration DNA helicase RuvB [K03551; EC 5.6.2.4]
- CPZ25_006645: ATP-dependent DNA helicase RecG [K03655; EC 5.6.2.4]
- CPZ25_008455: ATP-dependent RecD-like DNA helicase [K03581; EC 3.1.11.5]
- CPZ25_007790: DNA polymerase III subunit alpha [K02337; EC 2.7.7.7]
- polC (CPZ25_001170): PolC-type DNA polymerase III [K03763; EC 2.7.7.7]
- dnaN (CPZ25_013260): DNA polymerase III subunit beta [K02338; EC 2.7.7.7]
- CPZ25_016890: DNA polymerase III subunit gamma/tau [K02343; EC 2.7.7.7]
- CPZ25_019230: DNA polymerase III subunit delta [K02340; EC 2.7.7.7]
- holB (CPZ25_013065): DNA polymerase III subunit delta' [K02341; EC 2.7.7.7]
- CPZ25_017850: 3'-5' exonuclease [K02342; EC 2.7.7.7]
- priA (CPZ25_006710): primosomal protein N' [K04066; EC 5.6.2.4]
